(S)-3-hydroxy-3-methylglutaryl-CoA degradation in Photinus pyralis

Class: Metabolic intermediate metabolism. Proteins placed by automatic annotation (unreviewed entries).

Sub-pathway: acetoacetate from (S)-3-hydroxy-3-methylglutaryl-CoA
Step 1 of 1: hydroxymethylglutaryl-CoA lyase (EC 4.1.3.4). Genes: PPYR_05839 (A0A1Y1KSU5)
  (3S)-3-hydroxy-3-methylglutaryl-CoA = acetoacetate + acetyl-CoA [RHEA:24404]
